Taurine and hypotaurine metabolism - Ligilactobacillus saerimneri
KEGG pathway lsw00430
Organism: Ligilactobacillus saerimneri (Prokaryotes > Bacteria > Bacilli > Ligilactobacillus)
Derived from the reference map by orthology, which does not show that the pathway is active here.
Class: Metabolism > Metabolism of other amino acids

Phosphate acetyltransferase-acetate kinase pathway, acetyl-CoA => acetate (module M00579, complete in this genome):
Step 1: Acetyl-CoA <=> Acetyl phosphate. Acetyl-CoA + Orthophosphate <=> CoA + Acetyl phosphate (R00230, EC 2.3.1.8). Catalysed by phosphate acetyltransferase: pta (GTO87_06810).
Step 2: Acetyl phosphate <=> Acetate. ATP + Acetate <=> ADP + Acetyl phosphate (R00315, EC 2.7.2.1). Catalysed by acetate kinase: GTO87_03100.

Further reactions:
- L-Alanine <=> Pyruvate. L-Alanine + NAD+ + H2O <=> Pyruvate + Ammonia + NADH + H+ (R00396, EC 1.4.1.1). Catalysed by alanine dehydrogenase: ald (GTO87_08750).

Modules complete in this genome:
- Phosphate acetyltransferase-acetate kinase pathway, acetyl-CoA => acetate (M00579)
